Isopentenyl diphosphate biosynthesis via DXP pathway in Lentilactobacillus parafarraginis F0439

Class: Isoprenoid biosynthesis. Proteins placed by automatic annotation (unreviewed entries).

Sub-pathway: isopentenyl diphosphate from 1-deoxy-D-xylulose 5-phosphate
Step 3 of 6: 4-(cytidine 5'-diphospho)-2-C-methyl-D-erythritol kinase (EC 2.7.1.148). Genes: ispE (HMPREF9103_00280, G9ZKN2)
  4-CDP-2-C-methyl-D-erythritol + ATP = 4-CDP-2-C-methyl-D-erythritol 2-phosphate + ADP + H(+) [RHEA:18437]
